Organism: Vanilla planifolia
Source: MapMan bin assignment (PLAZA 5.0)

Writer component BMI1 (3):
HPP92_017519, HPP92_010246, HPP92_010178

Writer component RING1 (2):
HPP92_010206, HPP92_017547

Regulatory component EMF1 (1):
HPP92_026866

Component LHP1 (1):
HPP92_020485

LHP1-regulatory component ELP1 (2):
HPP92_020489, HPP92_020490

MapMan bin: Chromatin organisation > post-translational histone modification > PRC1 bifunctional histone ubiquitination and methylation reader complex > core components
Identifier: 12.3.6.1
Parent bin: Chromatin organisation > post-translational histone modification > PRC1 bifunctional histone ubiquitination and methylation reader complex
Child terms with annotated genes: Chromatin organisation > post-translational histone modification > PRC1 bifunctional histone ubiquitination and methylation reader complex > core components > modification writer component BMI1 (3); Chromatin organisation > post-translational histone modification > PRC1 bifunctional histone ubiquitination and methylation reader complex > core components > modification writer component RING1 (2); Chromatin organisation > post-translational histone modification > PRC1 bifunctional histone ubiquitination and methylation reader complex > core components > regulatory component EMF1 (1); Chromatin organisation > post-translational histone modification > PRC1 bifunctional histone ubiquitination and methylation reader complex > core components > modification reader component LHP1 (1); Chromatin organisation > post-translational histone modification > PRC1 bifunctional histone ubiquitination and methylation reader complex > core components > LHP1-regulatory component ELP1 (2)
